Organism: Roseovarius litoreus. Proteins placed by automatic annotation (unreviewed entries).

Sub-pathway: xanthine from guanine
Step 1 of 1: guanine deaminase (EC 3.5.4.3). Genes: SAMN05443432_104152 (A0A1M7FDE3)
  guanine + H2O + H(+) = xanthine + NH4(+) [RHEA:14665]

Pathway: guanine degradation (purine metabolism) in Roseovarius litoreus.
